Organism: Lupinus albus
Source: MapMan bin assignment (PLAZA 5.0)

UDP-dependent glycosyl transferase (4):
Lalb_Chr25g0287271, Lalb_Chr06g0173481, Lalb_Chr20g0110631, Lalb_Chr06g0173471

Dehydrogenase (20):
Lalb_Chr08g0232211, Lalb_Chr23g0276561, Lalb_Chr23g0275071, Lalb_Chr11g0074561, Lalb_Chr23g0276521, Lalb_Chr08g0232221, Lalb_Chr07g0180871, Lalb_Chr03g0024201, Lalb_Chr01g0000571, Lalb_Chr11g0074571, Lalb_Chr23g0276511, Lalb_Chr07g0180881, Lalb_Chr23g0266461, Lalb_Chr25g0282691, Lalb_Chr23g0275081, Lalb_Chr11g0074591, Lalb_Chr22g0356241, Lalb_Chr11g0074581, Lalb_Chr14g0366471, Lalb_Chr25g0287081

MapMan bin: Phytohormone action > cytokinin > conjugation and degradation
Identifier: 11.4.3
Parent bin: Phytohormone action > cytokinin
Child terms with annotated genes: Phytohormone action > cytokinin > conjugation and degradation > UDP-dependent glycosyl transferase (4); Phytohormone action > cytokinin > conjugation and degradation > cytokinin dehydrogenase (20)
